Organism: Spirodela polyrhiza
Source: MapMan bin assignment (PLAZA 5.0)

Genes assigned to this bin (1):
- Spipo3G0096900

MapMan bin: RNA processing > organelle machinery > RNA modification > C-to-U RNA editing > PPR-type RNA editing factor activities > RNA editing factor (MEF1)
Identifier: 16.11.3.3.4.3
Parent bin: RNA processing > organelle machinery > RNA modification > C-to-U RNA editing > PPR-type RNA editing factor activities
